Pentose phosphate pathway in Staphylococcus saccharolyticus
Subsystem of 33028.46 (emmamglass/ProbioticsAndWomensHealth), a genome-scale metabolic model of Staphylococcus saccharolyticus. It holds 20 reactions and 30 genes.
The model file names no subsystems; reactions are grouped by the subsystem or pathway that their identifiers have in BiGG, VMH, KEGG or MetaCyc, so a group may be only a fragment of its pathway.
The model names genes by KEGG entries, such as mbj:KQ51_01759. These are probably homologs, not this organism's own genes.

reaction | equation | compartment | EC | gene rule | PMID
Ribokinase | D-Ribose + ATP <=> ADP + H+ + ribose-5-phosphate | cytosol | 2.7.1.15 | mbj:KQ51_01759 or sse:Ssed_1124 or sep:SE2086 | -
5-phosphoribose isomerase | ribose-5-phosphate <=> D-Ribulose5-phosphate | cytosol | 5.3.1.6 | pcay:FRD00_24375 or tmt:Tmath_0186 or scar:DWB96_03055 | -
Phosphogluconate Dehydrogenase (Decarboxylating) | NADP + 6-Phospho-D-gluconate <=> NADPH + CO2 + D-Ribulose5-phosphate | cytosol | 1.1.1.351, 1.1.1.44 | scar:DWB96_06775 or mkr:MKOR_00050 or snu:SPNA45_01674 | -
D-Arabino-Hex-3-Ulose-6-Phosphate Formaldehyde-Lyase (D-Ribulose-5-Phosphate-Forming) | Formaldehyde + D-Ribulose5-phosphate <=> D-arabino-6-Phospho-hex-3-ulose | cytosol | 4.1.2.43 | sep:SE0341 | -
D-Arabino-Hex-3-Ulose-6-Phosphate Isomerase | D-arabino-6-Phospho-hex-3-ulose <=> 6-O-phosphonato-beta-D-fructofuranose | cytosol | 5.3.1.27 | scap:AYP1020_2320 or ser:SERP0217 | -
D-Fructose 6-phosphate:D-glyceraldehyde-3-phosphate glycolaldehyde transferase | D-Xylulose5-phosphate + D-Erythrose4-phosphate <=> Glyceraldehyde3-phosphate + 6-O-phosphonato-beta-D-fructofuranose | cytosol | 2.2.1.1 | scar:DWB96_07660 or apv:Apar_0129 | -
Transketolase | D-Xylulose5-phosphate + alpha-D-Ribose 5-phosphate <=> Sedoheptulose7-phosphate + Glyceraldehyde3-phosphate | cytosol | 2.2.1.1 | scar:DWB96_07660 or apv:Apar_0129 | -
Transaldolase | Glyceraldehyde3-phosphate + Sedoheptulose7-phosphate <=> D-fructose-6-phosphate + D-Erythrose4-phosphate | cytosol | 2.2.1.2 | scap:AYP1020_1056 | -
2-Deoxy-D-Ribose-5-Phosphate Acetaldehyde-Lyase (D-Glyceraldehyde-3-Phosphate-Forming) | deoxyribose-5-phosphate <=> Acetaldehyde + Glyceraldehyde3-phosphate | cytosol | 4.1.2.4 | scar:DWB96_03980 | -
Erythrose-4-Phosphate Epimerase | D-Ribulose5-phosphate <=> D-Xylulose5-phosphate | cytosol | 5.1.3.1 | scap:AYP1020_0529 | -
5-phosphoribose pyrophosphorylase | ATP + ribose-5-phosphate <=> AMP + H+ + PRPP | cytosol | 2.7.6.1 | ser:SERP0138 | -
Phosphoglucomutase | Ribose 1-phosphate <=> alpha-D-Ribose 5-phosphate | cytosol | 5.4.2.2, 5.4.2.7 | scar:DWB96_09415 or scv:A4G25_10070 or salx:SALLE_v1c03860 or ser:SERP1743 | -
6-phosphoglucose dehydrogenase | NADP + beta-D-Glucose 6-phosphate <=> 6-phospho-D-glucono-1-5-lactone + NADPH + H+ | cytosol | 1.1.1.49 | scar:DWB96_06795 | -
6-Phosphogluconolactonase | H2O + 6-phospho-D-glucono-1-5-lactone <=> 6-Phospho-D-gluconate + H+ | cytosol | 3.1.1.31 | scap:AYP1020_1197 | -
Gluconokinase | GLCN + ATP <=> ADP + H+ + 6-Phospho-D-gluconate | cytosol | 2.7.1.12 | scar:DWB96_02345 | -
ATP:(R)-glycerate 2-phosphotransferase | Glycerate + ATP <=> 2-Phospho-D-glycerate + ADP + H+ | cytosol | 2.7.1.-, 2.7.1.165, 2.7.1.31 | scap:AYP1020_1610 or scap:AYP1020_0107 or caer:CSV91_07250 or scar:DWB96_02590 | -
beta-D-Glucose:NADP+ 1-oxoreductase | NADP + beta-D-Glucose <=> Gluconolactone + NADPH + H+ | cytosol | 1.1.1.119, 1.1.1.47 | ser:SERP1839 | -
beta-D-Glucose:NAD+ 1-oxoreductase | NAD + beta-D-Glucose <=> NADH + H+ + Gluconolactone | cytosol | 1.1.1.118, 1.1.1.47 | ser:SERP1839 | -
2-Deoxy-D-ribose 1-phosphate 1,5-phosphomutase | deoxyribose-1-phosphate <=> deoxyribose-5-phosphate | cytosol | 5.4.2.7 | scv:A4G25_10070 or ser:SERP1743 | -
Deoxyribokinase | deoxyribose-5-phosphate + ADP + H+ <=> Thyminose + ATP | cytosol | 2.7.1.15 | mbj:KQ51_01759 or sse:Ssed_1124 or sep:SE2086 | -